MapMan bin: Protein biosynthesis > ribosome biogenesis > large ribosomal subunit (LSU) > LSU processome > pre-60S ribosomal subunit nuclear assembly > ARPF2-ARRS1 assembly complex
Species: Solanum lycopersicum
Database: MapMan bin assignment (PLAZA 5.0)
Identifier: 17.1.2.2.1.11
Parent bin: Protein biosynthesis > ribosome biogenesis > large ribosomal subunit (LSU) > LSU processome > pre-60S ribosomal subunit nuclear assembly
Child terms with annotated genes: Protein biosynthesis > ribosome biogenesis > large ribosomal subunit (LSU) > LSU processome > pre-60S ribosomal subunit nuclear assembly > ARPF2-ARRS1 assembly complex > component ARPF2 (1); Protein biosynthesis > ribosome biogenesis > large ribosomal subunit (LSU) > LSU processome > pre-60S ribosomal subunit nuclear assembly > ARPF2-ARRS1 assembly complex > component ARRS1 (1)

Protein biosynthesis > ribosome biogenesis > large ribosomal subunit (LSU) > LSU processome > pre-60S ribosomal subunit nuclear assembly > ARPF2-ARRS1 assembly complex > component ARPF2 (1):
LOC101263361

Protein biosynthesis > ribosome biogenesis > large ribosomal subunit (LSU) > LSU processome > pre-60S ribosomal subunit nuclear assembly > ARPF2-ARRS1 assembly complex > component ARRS1 (1):
LOC101263184
